Organism: Clostridium colicanis DSM 13634. Proteins placed by automatic annotation (unreviewed entries).

Sub-pathway: D-glyceraldehyde 3-phosphate and glycerone phosphate from D-glucose
Step 2 of 4: glucose-6-phosphate isomerase (EC 5.3.1.9). Genes: pgi (CLCOL_10520, A0A151ANW1)
  alpha-D-glucose 6-phosphate = beta-D-fructose 6-phosphate [RHEA:11816]
Step 3 of 4: 6-phosphofructokinase (EC 2.7.1.11). Genes: pfkA (CLCOL_19850, A0A151ALH9)
  beta-D-fructose 6-phosphate + ATP = beta-D-fructose 1,6-bisphosphate + ADP + H(+) [RHEA:16109]

Sub-pathway: D-glyceraldehyde 3-phosphate from glycerone phosphate
Step 1 of 1: triose-phosphate isomerase (EC 5.3.1.1). Genes: tpiA (CLCOL_12070, A0A151AN70)
  D-glyceraldehyde 3-phosphate = dihydroxyacetone phosphate [RHEA:18585]

Sub-pathway: pyruvate from D-glyceraldehyde 3-phosphate
Step 2 of 5: phosphoglycerate kinase (EC 2.7.2.3). Genes: pgk (CLCOL_12080, A0A151AN69)
  (2R)-3-phosphoglycerate + ATP = (2R)-3-phospho-glyceroyl phosphate + ADP [RHEA:14801]
Step 3 of 5: phosphoglycerate mutase (2,3-diphosphoglycerate-dependent) (EC 5.4.2.11); phosphoglycerate mutase (2,3-diphosphoglycerate-independent) (EC 5.4.2.12). Genes: gpmI (CLCOL_12060, A0A151AND5)
  (2R)-2-phosphoglycerate = (2R)-3-phosphoglycerate [RHEA:15901]
Step 4 of 5: phosphopyruvate hydratase (EC 4.2.1.11). Genes: eno (CLCOL_12050, A0A151AN80)
  (2R)-2-phosphoglycerate = phosphoenolpyruvate + H2O [RHEA:10164]
Step 5 of 5: pyruvate kinase (EC 2.7.1.40). Genes: pyk (CLCOL_19860, A0A151ALH3)
  pyruvate + ATP = phosphoenolpyruvate + ADP + H(+) [RHEA:18157]

Pathway: glycolysis (carbohydrate degradation) in Clostridium colicanis DSM 13634.
